D-glycericacidemia pathway
Ictidomys tridecemlineatus, Rat Genome Database Pathway Ontology annotations

A very rare autosomal recessive condition resulting from alterations in glycerolipid metabolism due to defects in the glycerate kinase (GLYCTK) gene.

Identifier: PW:0002212
Synonyms: D-glycericacidemia disease pathway
Parent terms: is a inborn error of carbohydrate metabolism pathway
Evidence codes: ISO sequence orthology

Genes annotated directly: ISO from SMPDB (13):
- Agpat1 (1-acylglycerol-3-phosphate O-acyltransferase 1)
- Lpl (lipoprotein lipase)
- Plpp1 (phospholipid phosphatase 1)
- Gk (glycerol kinase)
- Gpam (glycerol-3-phosphate acyltransferase, mitochondrial)
- Plpp2 (phospholipid phosphatase 2)
- Glyctk (glycerate kinase)
- Akr1b1 (aldo-keto reductase family 1 member B)
- LOC101970529 (aldehyde dehydrogenase, dimeric NADP-preferring)
- Gpd2 (glycerol-3-phosphate dehydrogenase 2)
- Lipc (lipase C, hepatic type)
- Dgka (diacylglycerol kinase alpha)
- Gpd1 (glycerol-3-phosphate dehydrogenase 1)
